Organism: Allium sativum
Source: MapMan bin assignment (PLAZA 5.0)

Genes assigned to this bin (2):
- Asa7G02371
- Asa3G00215

MapMan bin: Photosynthesis > photorespiration > glycolate oxidase
Identifier: 1.3.2
Parent bin: Photosynthesis > photorespiration
